Pathway: Valine, leucine and isoleucine degradation - Elizabethkingia miricola
KEGG pathway elb00280
Organism: Elizabethkingia miricola (Prokaryotes > Bacteria > Bacteroidota > Elizabethkingia)
The steps and any description are KEGG's general ones. This genome's genes are matched to them by orthology.
Class: Metabolism > Amino acid metabolism

## Propanoyl-CoA metabolism, propanoyl-CoA => succinyl-CoA (module M00741, partly present)
(1) Propanoyl-CoA => (S)-Methylmalonyl-CoA. Reaction R01859. No gene is listed for this step.
(2) (S)-Methylmalonyl-CoA <=> (R)-Methylmalonyl-CoA. (R)-Methylmalonyl-CoA <=> (S)-Methylmalonyl-CoA (R02765, EC 5.1.99.1). Catalysed by methylmalonyl-CoA/ethylmalonyl-CoA epimerase: VO54_03557.
(3) (R)-Methylmalonyl-CoA <=> Succinyl-CoA (R00833, EC 5.4.99.2). Catalysed by methylmalonyl-CoA mutase: scpA_1 (VO54_00453), mutB (VO54_02791).

## Further reactions
L-Leucine <=> 4-Methyl-2-oxopentanoate. L-Leucine + 2-Oxoglutarate <=> 4-Methyl-2-oxopentanoate + L-Glutamate (R01090, EC 2.6.1.42). Catalysed by branched-chain amino acid aminotransferase: ilvE (VO54_00685).
4-Methyl-2-oxopentanoate + Thiamin diphosphate => 3-Methyl-1-hydroxybutyl-ThPP. 4-Methyl-2-oxopentanoate + Thiamin diphosphate <=> 3-Methyl-1-hydroxybutyl-ThPP + CO2 (R07601, EC 1.2.4.4). Catalysed by 2-oxoisovalerate dehydrogenase E1 component: bfmBAB_2 (VO54_03939).
3-Methyl-1-hydroxybutyl-ThPP + Enzyme N6-(lipoyl)lysine <=> [Dihydrolipoyllysine-residue (2-methylpropanoyl)transferase] S-(3-methylbutanoyl)dihydrolipoyllysine + Thiamin diphosphate (R07602, EC 1.2.4.4). Catalysed by 2-oxoisovalerate dehydrogenase E1 component: bfmBAB_2.
Enzyme N6-(dihydrolipoyl)lysine => Enzyme N6-(lipoyl)lysine. Enzyme N6-(dihydrolipoyl)lysine + NAD+ <=> Enzyme N6-(lipoyl)lysine + NADH + H+ (R07618, EC 1.8.1.4). Catalysed by dihydrolipoyl dehydrogenase: VO54_00177, lpd_1 (VO54_00321), lpd_2 (VO54_01751).
3-Methylcrotonyl-CoA => 3-Methylglutaconyl-CoA. ATP + 3-Methylcrotonyl-CoA + HCO3- <=> ADP + Orthophosphate + 3-Methylglutaconyl-CoA (R04138, EC 6.4.1.4). Catalysed by 3-methylcrotonyl-CoA carboxylase beta subunit: accD5 (VO54_02247).
(S)-3-Hydroxy-3-methylglutaryl-CoA => Acetoacetate. (S)-3-Hydroxy-3-methylglutaryl-CoA <=> Acetyl-CoA + Acetoacetate (R01360, EC 4.1.3.4). Catalysed by hydroxymethylglutaryl-CoA lyase: yngG (VO54_02464).
3-Methyl-2-oxobutanoic acid + Thiamin diphosphate => 2-Methyl-1-hydroxypropyl-ThPP. 3-Methyl-2-oxobutanoic acid + Thiamin diphosphate <=> 2-Methyl-1-hydroxypropyl-ThPP + CO2 (R07599, EC 1.2.4.4). Catalysed by 2-oxoisovalerate dehydrogenase E1 component: bfmBAB_2.
2-Methyl-1-hydroxypropyl-ThPP + Enzyme N6-(lipoyl)lysine <=> [Dihydrolipoyllysine-residue (2-methylpropanoyl)transferase] S-(2-methylpropanoyl)dihydrolipoyllysine + Thiamin diphosphate (R07600, EC 1.2.4.4). Catalysed by 2-oxoisovalerate dehydrogenase E1 component: bfmBAB_2.
(S)-3-Methyl-2-oxopentanoic acid + Thiamin diphosphate => 2-Methyl-1-hydroxybutyl-ThPP. (S)-3-Methyl-2-oxopentanoic acid + Thiamin diphosphate <=> 2-Methyl-1-hydroxybutyl-ThPP + CO2 (R07603, EC 1.2.4.4). Catalysed by 2-oxoisovalerate dehydrogenase E1 component: bfmBAB_2.
Enzyme N6-(lipoyl)lysine + 2-Methyl-1-hydroxybutyl-ThPP => [Dihydrolipoyllysine-residue (2-methylpropanoyl)transferase] S-(2-methylbutanoyl)dihydrolipoyllysine + Thiamin diphosphate. 2-Methyl-1-hydroxybutyl-ThPP + Enzyme N6-(lipoyl)lysine <=> [Dihydrolipoyllysine-residue (2-methylpropanoyl)transferase] S-(2-methylbutanoyl)dihydrolipoyllysine + Thiamin diphosphate (R07604, EC 1.2.4.4). Catalysed by 2-oxoisovalerate dehydrogenase E1 component: bfmBAB_2.
(2S,3S)-3-Hydroxy-2-methylbutanoyl-CoA <=> 2-Methylacetoacetyl-CoA. (2S,3S)-3-Hydroxy-2-methylbutanoyl-CoA + NAD+ <=> 2-Methylacetoacetyl-CoA + NADH + H+ (R04203, EC 1.1.1.35). Catalysed by 3-hydroxyacyl-CoA dehydrogenase: mmgB_2 (VO54_01782).
2-Methylacetoacetyl-CoA => Propanoyl-CoA + Acetyl-CoA. Propanoyl-CoA + Acetyl-CoA <=> CoA + 2-Methylacetoacetyl-CoA (R00927, EC 2.3.1.16). Catalysed by acetyl-CoA acyltransferase: fadA (VO54_00469).
Acetyl-CoA <=> Acetoacetyl-CoA. 2 Acetyl-CoA <=> CoA + Acetoacetyl-CoA (R00238, EC 2.3.1.16, 2.3.1.9). Catalysed by acetyl-CoA C-acetyltransferase: thlA (VO54_00440), fadI (VO54_01749), VO54_01752; acetyl-CoA acyltransferase: fadA.
Acetyl-CoA + Acetoacetyl-CoA => (S)-3-Hydroxy-3-methylglutaryl-CoA. (S)-3-Hydroxy-3-methylglutaryl-CoA + CoA <=> Acetyl-CoA + H2O + Acetoacetyl-CoA (R01978, EC 2.3.3.10). Catalysed by hydroxymethylglutaryl-CoA synthase: pksG (VO54_03485).
(S)-3-Hydroxyisobutyrate <=> (S)-Methylmalonate semialdehyde. (S)-3-Hydroxyisobutyrate + NAD+ <=> (S)-Methylmalonate semialdehyde + NADH + H+ (R05066, EC 1.1.1.31). Catalysed by 3-hydroxyisobutyrate dehydrogenase: mmsB (VO54_03584).
(S)-Methylmalonate semialdehyde => Methylmalonate. (S)-Methylmalonate semialdehyde + NAD+ + H2O <=> Methylmalonate + NADH + H+ (R03869, EC 1.2.1.3). Catalysed by aldehyde dehydrogenase (NAD+): alkH (VO54_01072).
Acetoacetate <=> Acetoacetyl-CoA. Succinyl-CoA + Acetoacetate <=> Succinate + Acetoacetyl-CoA (R00410, EC 2.8.3.5). Catalysed by 3-oxoacid CoA-transferase subunit A: scoA (VO54_00691); 3-oxoacid CoA-transferase subunit B: scoB (VO54_00692).
L-Valine <=> 3-Methyl-2-oxobutanoic acid. L-Valine + 2-Oxoglutarate <=> 3-Methyl-2-oxobutanoic acid + L-Glutamate (R01214, EC 2.6.1.42). Catalysed by branched-chain amino acid aminotransferase: ilvE.
2-Methyl-3-oxopropanoate => Propanoyl-CoA. 2-Methyl-3-oxopropanoate + CoA + NAD+ <=> Propanoyl-CoA + CO2 + NADH + H+ (R00922, EC 1.2.1.27). Catalysed by malonate-semialdehyde dehydrogenase (acetylating) / methylmalonate-semialdehyde dehydrogenase: mmsA (VO54_03581).
L-Isoleucine <=> (S)-3-Methyl-2-oxopentanoic acid. L-Isoleucine + 2-Oxoglutarate <=> (S)-3-Methyl-2-oxopentanoic acid + L-Glutamate (R02199, EC 2.6.1.42). Catalysed by branched-chain amino acid aminotransferase: ilvE.
